A KEGG organism pathway
Organism: Vitreoscilla massiliensis (Prokaryotes > Bacteria > Betaproteobacteria > Vitreoscilla)
Genes are placed on KEGG's reference pathway by orthology. The organism may not use every step.
Only part of this genome's gene assignments is listed here.

Reaction sequence 1
1. Octanoyl-[acp] => [Lipoyl-carrier protein E2]-N6-octanoyl-L-lysine. Octanoyl-[acp] + Lipoyl-carrier protein E2 <=> [Lipoyl-carrier protein E2]-N6-octanoyl-L-lysine + Acyl-carrier protein (R12427, EC 2.3.1.181). Catalysed by lipoyl(octanoyl) transferase: lipB (LVJ82_03925).
2. [Lipoyl-carrier protein E2]-N6-octanoyl-L-lysine => Enzyme N6-(dihydrolipoyl)lysine. [Lipoyl-carrier protein E2]-N6-octanoyl-L-lysine + [Fe-S] cluster scaffold protein carrying a [4Fe-4S]2+ cluster + 2 S-Adenosyl-L-methionine + 2 Reduced [2Fe-2S] ferredoxin + 8 H+ <=> Enzyme N6-(dihydrolipoyl)lysine + [Fe-S] cluster scaffold protein + 2 Hydrogen sulfide + 4 Fe2+ + 2 L-Methionine + 2 5'-Deoxyadenosine + 2 Oxidized [2Fe-2S] ferredoxin (R12423, EC 2.8.1.8). Catalysed by lipoyl synthase: lipA (LVJ82_03930).
3. From the substrate of step 1: Octanoyl-[acp] => [Glycine cleavage system H]-N6-octanoyl-L-lysine. Octanoyl-[acp] + Glycine cleavage system H <=> [Glycine cleavage system H]-N6-octanoyl-L-lysine + Acyl-carrier protein (R12428, EC 2.3.1.181). Catalysed by lipoyl(octanoyl) transferase: lipB.
4. [Glycine cleavage system H]-N6-octanoyl-L-lysine => Dihydrolipoylprotein. [Glycine cleavage system H]-N6-octanoyl-L-lysine + [Fe-S] cluster scaffold protein carrying a [4Fe-4S]2+ cluster + 2 S-Adenosyl-L-methionine + 2 Reduced [2Fe-2S] ferredoxin + 8 H+ <=> Dihydrolipoylprotein + [Fe-S] cluster scaffold protein + 2 Hydrogen sulfide + 4 Fe2+ + 2 L-Methionine + 2 5'-Deoxyadenosine + 2 Oxidized [2Fe-2S] ferredoxin (R12424, EC 2.8.1.8). Catalysed by lipoyl synthase: lipA.

Reaction sequence 2
1. Glycine + Lipoylprotein <=> [Protein]-S8-aminomethyldihydrolipoyllysine + CO2 (R03425, EC 1.4.4.2). Catalysed by glycine cleavage system P protein (glycine dehydrogenase): gcvP (LVJ82_08060).
2. [Protein]-S8-aminomethyldihydrolipoyllysine + Tetrahydrofolate <=> Dihydrolipoylprotein + 5,10-Methylenetetrahydrofolate + Ammonia (R04125, EC 2.1.2.10). Catalysed by glycine cleavage system T protein (aminomethyltransferase): gcvT (LVJ82_08090).
3. Dihydrolipoylprotein <=> Lipoylprotein. Dihydrolipoylprotein + NAD+ <=> Lipoylprotein + NADH + H+ (R03815, EC 1.8.1.4). Catalysed by dihydrolipoyl dehydrogenase: LVJ82_11050, lpdA (LVJ82_11225), lpdA (LVJ82_14680).
4. From the substrate of step 2: Glycine + Tetrahydrofolate => Ammonia + 5,10-Methylenetetrahydrofolate. Glycine + Tetrahydrofolate + NAD+ <=> 5,10-Methylenetetrahydrofolate + Ammonia + CO2 + NADH + H+ (R01221, EC 1.4.1.27). Catalysed by glycine cleavage system P protein (glycine dehydrogenase): gcvP; dihydrolipoyl dehydrogenase: LVJ82_11050, lpdA; glycine cleavage system T protein (aminomethyltransferase): gcvT; glycine cleavage system H protein: gcvH (LVJ82_08085).

Further reactions
* Pyruvate + Thiamin diphosphate => 2-(alpha-Hydroxyethyl)thiamine diphosphate. Pyruvate + Thiamin diphosphate <=> 2-(alpha-Hydroxyethyl)thiamine diphosphate + CO2 (R00014, EC 1.2.4.1). Catalysed by pyruvate dehydrogenase E1 component: aceE (LVJ82_14665).
* 2-(alpha-Hydroxyethyl)thiamine diphosphate + Enzyme N6-(lipoyl)lysine <=> [Dihydrolipoyllysine-residue acetyltransferase] S-acetyldihydrolipoyllysine + Thiamin diphosphate (R03270, EC 1.2.4.1). Catalysed by pyruvate dehydrogenase E1 component: aceE.
* Enzyme N6-(dihydrolipoyl)lysine <=> Enzyme N6-(lipoyl)lysine. Enzyme N6-(dihydrolipoyl)lysine + NAD+ <=> Enzyme N6-(lipoyl)lysine + NADH + H+ (R07618, EC 1.8.1.4). Catalysed by dihydrolipoyl dehydrogenase: LVJ82_11050, lpdA.
* 2-Oxoglutarate + Thiamin diphosphate => 3-Carboxy-1-hydroxypropyl-ThPP. 2-Oxoglutarate + Thiamin diphosphate <=> 3-Carboxy-1-hydroxypropyl-ThPP + CO2 (R00621, EC 1.2.4.2). Catalysed by 2-oxoglutarate dehydrogenase E1 component: LVJ82_11210.
* 3-Carboxy-1-hydroxypropyl-ThPP + Enzyme N6-(lipoyl)lysine <=> [Dihydrolipoyllysine-residue succinyltransferase] S-succinyldihydrolipoyllysine + Thiamin diphosphate (R03316, EC 1.2.4.2). Catalysed by 2-oxoglutarate dehydrogenase E1 component: LVJ82_11210.
* [Dihydrolipoyllysine-residue succinyltransferase] S-glutaryldihydrolipoyllysine => Enzyme N6-(dihydrolipoyl)lysine + Glutaryl-CoA. Glutaryl-CoA + Enzyme N6-(dihydrolipoyl)lysine <=> CoA + [Dihydrolipoyllysine-residue succinyltransferase] S-glutaryldihydrolipoyllysine (R02571, EC 2.3.1.61). Catalysed by 2-oxoglutarate dehydrogenase E2 component (dihydrolipoamide succinyltransferase): odhB (LVJ82_11215).
* [Dihydrolipoyllysine-residue succinyltransferase] S-succinyldihydrolipoyllysine => Succinyl-CoA + Enzyme N6-(dihydrolipoyl)lysine. Succinyl-CoA + Enzyme N6-(dihydrolipoyl)lysine <=> CoA + [Dihydrolipoyllysine-residue succinyltransferase] S-succinyldihydrolipoyllysine (R02570, EC 2.3.1.61). Catalysed by 2-oxoglutarate dehydrogenase E2 component (dihydrolipoamide succinyltransferase): odhB.

This pathway is Lipoic acid metabolism - Vitreoscilla massiliensis.
KEGG pathway vms00785
Class: Metabolism > Metabolism of cofactors and vitamins

Modules complete in this genome
* Glycine cleavage system (M00621)
* Lipoic acid biosynthesis, plants and bacteria, octanoyl-ACP => dihydrolipoyl-E2/H (M00881)
